EMBL GEMs Moraxella lincolnii CCUG 9405: Valine, leucine, and isoleucine metabolism
Organism: Moraxella lincolnii CCUG 9405
15 reactions and 13 genes.
The model file names no subsystems; reactions are grouped by the subsystem or pathway that their identifiers have in BiGG, VMH, KEGG or MetaCyc, so a group may be only a fragment of its pathway.

reaction | equation | compartment | EC | gene rule | PMID
Acetolactate synthase | H+ + 2 Pyruvate → (S)-2-Acetolactate + CO2 | cytosol | 2.2.1.6 | WP_078307838.1 and WP_078307839.1 | -
Ketol-acid reductoisomerase (2,3-dihydroxy-3-methylbutanoate) | (R)-2,3-Dihydroxy-3-methylbutanoate + NADP+ ⇌ (S)-2-Acetolactate + H+ + NADPH | cytosol | 1.1.1.86 | WP_078307842.1 | -
Dihydroxy-acid dehydratase (2,3-dihydroxy-3-methylbutanoate) | (R)-2,3-Dihydroxy-3-methylbutanoate → 3-Methyl-2-oxobutanoate + H2O | cytosol | 4.2.1.9 | WP_078307042.1 or WP_078307681.1 | -
2-isopropylmalate synthase | 3-Methyl-2-oxobutanoate + Acetyl-CoA + H2O → 3-Carboxy-3-hydroxy-4-methylpentanoate + CoA + H+ | cytosol | 2.3.3.13 | WP_078306711.1 | -
2-isopropylmalate hydratase | 2-Isopropylmaleate + H2O ⇌ 3-Carboxy-3-hydroxy-4-methylpentanoate | cytosol | 4.2.1.33 | WP_078306852.1 and WP_078307069.1 | -
Valine transaminase | 2-Oxoglutarate + L-Valine ⇌ 3-Methyl-2-oxobutanoate + L-Glutamate | cytosol | 2.6.1.6 | WP_078306577.1 | -
Isoleucine transaminase | 2-Oxoglutarate + L-Isoleucine ⇌ (S)-3-Methyl-2-oxopentanoate + L-Glutamate | cytosol | 2.6.1.42 | WP_078306577.1 | -
Leucine transaminase (irreversible) | 4-Methyl-2-oxopentanoate + L-Glutamate → 2-Oxoglutarate + L-Leucine | cytosol | 2.6.1.67 | WP_078306464.1 or WP_078306577.1 | -
3-isopropylmalate dehydrogenase | 3-Carboxy-2-hydroxy-4-methylpentanoate + NAD+ → 3-Carboxy-4-methyl-2-oxopentanoate + H+ + NADH | cytosol | 1.1.1.85 | WP_078306851.1 | -
2-Oxo-4-methyl-3-carboxypentanoate decarboxylation | 3-Carboxy-4-methyl-2-oxopentanoate + H+ → 4-Methyl-2-oxopentanoate + CO2 | cytosol | 1.1.1.85 | none (spontaneous) | -
3-isopropylmalate dehydratase | 3-Carboxy-2-hydroxy-4-methylpentanoate ⇌ 2-Isopropylmaleate + H2O | cytosol | 4.2.1.33 | WP_078306852.1 and WP_078307069.1 | -
L-threonine deaminase | L-Threonine → 2-Oxobutanoate + Ammonium | cytosol | 4.3.1.19 | WP_078306132.1 or WP_078307000.1 | -
2-aceto-2-hydroxybutanoate synthase | 2-Oxobutanoate + H+ + Pyruvate → (S)-2-Aceto-2-hydroxybutanoate + CO2 | cytosol | 2.2.1.6 | WP_078307838.1 and WP_078307839.1 | -
Ketol-acid reductoisomerase (2-Acetolactate) | (S)-2-Aceto-2-hydroxybutanoate + H+ + NADPH ⇌ (R)-2,3-Dihydroxy-3-methylpentanoate + NADP+ | cytosol | 1.1.1.86 | WP_078307842.1 | -
Dihydroxy-acid dehydratase (2,3-dihydroxy-3-methylpentanoate) | (R)-2,3-Dihydroxy-3-methylpentanoate → (S)-3-Methyl-2-oxopentanoate + H2O | cytosol | 4.2.1.9 | WP_078307042.1 or WP_078307681.1 | -

Genes: WP_078307838.1, WP_078307839.1, WP_078307042.1, WP_078307681.1, WP_078306577.1, WP_078306851.1, WP_078306852.1, WP_078307069.1, WP_078306711.1, WP_078307842.1, WP_078306464.1, WP_078306132.1, WP_078307000.1